MapMan bin: Multi-process regulation > Rop-GTPase regulatory system > ROP GTPase effector activities > GTPase effector (BDR)
Species: Durio zibethinus
Database: MapMan bin assignment (PLAZA 5.0)
Identifier: 27.4.5.3
Parent bin: Multi-process regulation > Rop-GTPase regulatory system > ROP GTPase effector activities

Genes assigned to this bin (13):
Duzib041G0252, Duzib052G0513, Duzib093G0510, Duzib093G1366, Duzib093G2064, Duzib114G0208, Duzib128G0050, Duzib128G0457, Duzib132G1174, Duzib147G0497, Duzib213G0927, Duzib248G1521, Duzib268G0105
